Isomerases: intramolecular oxidoreductases (EC 5.3) in the metabolic network rhea_LEPIN of Leptospira interrogans serogroup Icterohaemorrhagiae serovar Lai (strain 56601)

- phosphoribosylanthranilate isomerase: 1-(2-carboxyphenylamino)-1-deoxy-D-ribulose 5-phosphate <=> N-(5-phospho-beta-D-ribosyl)anthranilate [generic compartment 1]. Genes: LA_2147. EC 5.3.1.24
- 1-(5-phosphoribosyl)-5-[(5-phosphoribosylamino)methylideneamino]imidazole-4-carboxamide isomerase: 1-(5-phospho-beta-D-ribosyl)-5-[(5-phospho-beta-D-ribosylamino)methylideneamino]imidazole-4-carboxamide <=> 5-[(5-phospho-1-deoxy-D-ribulos-1-ylimino)methylamino]-1-(5-phospho-beta-D-ribosyl)imidazole-4-carboxamide [generic compartment 1]. Genes: LA_0126. EC 5.3.1.16
- D-sedoheptulose-7-phosphate isomerase: D-glycero-alpha-D-manno-heptose 7-phosphate + D-glycero-beta-D-manno-heptose 7-phosphate <=> 2 D-sedoheptulose 7-phosphate [generic compartment 1]. Genes: LA_2092. EC 5.3.1.28
- S-methyl-5-thioribose-1-phosphate isomerase: 5-(methylsulfanyl)-alpha-D-ribose 1-phosphate <=> 5-(methylsulfanyl)-D-ribulose 1-phosphate [generic compartment 1]. Genes: LA_2868. EC 5.3.1.23
- glucose-6-phosphate isomerase: alpha-D-glucose 6-phosphate <=> beta-D-fructose 6-phosphate [generic compartment 1]. Genes: LA_3888. EC 5.3.1.9
- triose-phosphate isomerase: D-glyceraldehyde 3-phosphate <=> dihydroxyacetone phosphate [generic compartment 1]. Genes: LA_1696. EC 5.3.1.1
